Naphthalene degradation - Paenibacillus beijingensis
KEGG pathway pbj00626
Organism: Paenibacillus beijingensis (Prokaryotes > Bacteria > Bacilli > Paenibacillus)
The steps and any description are KEGG's general ones. This genome's genes are matched to them by orthology.
Class: Metabolism > Xenobiotics biodegradation and metabolism

## Reactions
- 1-Hydroxymethylnaphthalene => 1-Naphthaldehyde. 1-Hydroxymethylnaphthalene + NAD+ <=> 1-Naphthaldehyde + NADH + H+ (R06917, EC 1.1.1.1). Catalysed by acetaldehyde dehydrogenase / alcohol dehydrogenase: VN24_13490; alcohol dehydrogenase, propanol-preferring: VN24_01220.
- (2-Naphthyl)methanol => 2-Naphthaldehyde. (2-Naphthyl)methanol + NAD+ <=> 2-Naphthaldehyde + NADH + H+ (R06927, EC 1.1.1.1). Catalysed by acetaldehyde dehydrogenase / alcohol dehydrogenase: VN24_13490; alcohol dehydrogenase, propanol-preferring: VN24_01220.
